# Cyanoamino acid metabolism - Hydrogenimonas cancrithermarum
KEGG pathway hcj00460
Organism: Hydrogenimonas cancrithermarum (Prokaryotes > Bacteria > Campylobacterota > Hydrogenimonas)
Derived from the reference map by orthology, which does not show that the pathway is active here.
Class: Metabolism > Metabolism of other amino acids

## Reactions
alpha-Aminopropiononitrile => Alanine. alpha-Aminopropiononitrile + 2 H2O <=> Alanine + Ammonia (R03542, EC 3.5.5.1). Catalysed by nitrilase: HCR_21080.
gamma-Amino-gamma-cyanobutanoate => Glutamate. gamma-Amino-gamma-cyanobutanoate + 2 H2O <=> Glutamate + Ammonia (R01887, EC 3.5.5.1). Catalysed by nitrilase: HCR_21080.
L-Asparagine => L-Aspartate. L-Asparagine + H2O <=> L-Aspartate + Ammonia (R00485, EC 3.5.1.1). Catalysed by L-asparaginase: HCR_20120.
Glycine <=> L-Serine. 5,10-Methylenetetrahydrofolate + Glycine + H2O <=> Tetrahydrofolate + L-Serine (R00945, EC 2.1.2.1). Catalysed by glycine hydroxymethyltransferase: glyA (HCR_06030).
